Organism: Aquitalea palustris. Proteins placed by automatic annotation (unreviewed entries).

Sub-pathway: dimethylallyl diphosphate from (2E)-4-hydroxy-3-methylbutenyl diphosphate
Step 1 of 1: 4-hydroxy-3-methylbut-2-enyl diphosphate reductase (EC 1.17.7.4). Genes: ispH (EAY64_03370, A0A454JMF7)
  isopentenyl diphosphate + 2 oxidized [2Fe-2S]-[ferredoxin] + H2O = (2E)-4-hydroxy-3-methylbut-2-enyl diphosphate + 2 reduced [2Fe-2S]-[ferredoxin] + 2 H(+) [RHEA:24488]
  dimethylallyl diphosphate + 2 oxidized [2Fe-2S]-[ferredoxin] + H2O = (2E)-4-hydroxy-3-methylbut-2-enyl diphosphate + 2 reduced [2Fe-2S]-[ferredoxin] + 2 H(+) [RHEA:24825]

Pathway: dimethylallyl diphosphate biosynthesis (isoprenoid biosynthesis) in Aquitalea palustris.
